One subsystem of EMBL GEMs Bacillus akibai JCM 9157, a genome-scale metabolic model of Bacillus akibai JCM 9157: 4 reactions and 3 genes.
The model file names no subsystems; reactions are grouped by the subsystem or pathway that their identifiers have in BiGG, VMH, KEGG or MetaCyc, so a group may be only a fragment of its pathway.

1. D Fructose 1 phosphate D glyceraldehyde 3 phosphate lyase, EC 4.1.2.13
   D-Fructose 1-phosphate <=> Dihydroxyacetone phosphate + D-Glyceraldehyde  (cytosol)
   Genes: WP_035661952.1

2. Mannose 1 phosphate guanylyltransferase, EC 2.7.7.13
   GTP + H+ + D-Mannose 1-phosphate => GDP-D-mannose + Diphosphate  (cytosol)
   Genes: WP_035661579.1

3. L-rhamnose transport via proton symport
   H+ [extracellular space] + L-Rhamnose [extracellular space] => H+ [cytosol] + L-Rhamnose [cytosol]

4. D sorbitol dehydrogenase  D fructose producing, EC 1.1.1.15
   NAD+ + D-Sorbitol => D-Fructose + H+ + NADH  (cytosol)
   Genes: WP_035662710.1

Subsystem: Fructose and mannose metabolism